Pathway: Efferocytosis - Camelina sativa (false flax)
KEGG pathway csat04148
Organism: Camelina sativa (false flax) (Eukaryotes > Plants > Eudicots > Mustard family)
Projected from a reference pathway through KEGG orthologs, so not all of it need apply to this organism.
Class: Cellular Processes > Transport and catabolism

## Interactions and regulation (reference wiring, genes placed by orthology)
- 104704451 [DRS2] group (104704451 [DRS2], 104708620 [DRS2], 104734500 [DRS2], 104743212 [DRS2], 104750131 [DRS2], 104759149 [DRS2], 104768690 [DRS2], 104768800 [DRS2], 104787171 [DRS2]) binds 104703297 [TMEM30] group (104703297 [TMEM30], 104743338 [TMEM30], 104755953 [TMEM30], 104775423 [TMEM30], 104778499 [TMEM30]).
- 104704451 [DRS2] group changes state to Phosphatidylserine.
- 104733393 [MAP2K1]/104761719 [MAP2K1]/109128719 [MAP2K1] phosphorylates 104754964 [ERK]/104765981 [ERK].
- 104712090 [RAB5A] group (104712090 [RAB5A], 104718349 [RAB5A], 104723076 [RAB5A], 104724908 [RAB5A], 104731594 [RAB5A], 104760420 [RAB5A], 104771710 [RAB5A], 104781352 [RAB5A], 104791761 [RAB5A]) binds 104740995 [VPS3] group (104740995 [VPS3], 104756636 [VPS3], 104776409 [VPS3], 104707963 [VPS8], 104707964 [VPS8], 104712885 [VPS8], 104737643 [VPS8], 104698831 [VPS11], 104747172 [VPS11], 104782235 [VPS16], 104785675 [VPS16], 104792595 [VPS16], 104739897 [VPS18], 104755517 [VPS18], 104771411 [VPS18], 104712092 [VPS33A], 104781354 [VPS33A], 104791763 [VPS33A]).
- S-Adenosyl-L-methionine activates 104707037 [DNMT3]/104736750 [DNMT3]/104772645 [DNMT3].
- 104707037 [DNMT3]/104736750 [DNMT3]/104772645 [DNMT3] indirectly inhibits 104707998 [DUSP2S]/104747134 [DUSP2S]/104766494 [DUSP2S].
- 104707998 [DUSP2S]/104747134 [DUSP2S]/104766494 [DUSP2S] inhibits 104754964 [ERK]/104765981 [ERK].
- 104716448 [PQLC2] group (104716448 [PQLC2], 104720226 [PQLC2], 104721086 [PQLC2], 104727892 [PQLC2], 104729493 [PQLC2], 104733460 [PQLC2], 104782594 [PQLC2], 104785289 [PQLC2]) changes state to L-Arginine.
- 104698831 [VPS11] group (104698831 [VPS11], 104747172 [VPS11], 104782235 [VPS16], 104785675 [VPS16], 104792595 [VPS16], 104739897 [VPS18], 104755517 [VPS18], 104771411 [VPS18], 104712092 [VPS33A], 104781354 [VPS33A], 104791763 [VPS33A], 104716474 [VPS39], 104721111 [VPS39], 104729520 [VPS39], 104739403 [VPS41], 104754999 [VPS41], 104766389 [VPS41]) binds RABG3B group (RABG3B, 104702731 [RAB7A], 104707262 [RAB7A], 104713636 [RAB7A], 104719617 [RAB7A], 104721751 [RAB7A], 104724315 [RAB7A], 104726888 [RAB7A], 104732889 [RAB7A], 104736967 [RAB7A], 104740979 [RAB7A], 104742456 [RAB7A], 104742728 [RAB7A], 104745933 [RAB7A], 104746261 [RAB7A], 104751841 [RAB7A], 104758229 [RAB7A], 104758543 [RAB7A], 104759360 [RAB7A], 104765443 [RAB7A], 104765743 [RAB7A], 104776394 [RAB7A], 104777842 [RAB7A], 104778149 [RAB7A], 104783745 [RAB7A], 109124487 [RAB7A]).

## Genes
- 104705594: cytochrome b-c1 complex subunit Rieske-4, mitochondrial-like [K00411; EC 7.1.1.8]
- 104705595: cytochrome b-c1 complex subunit Rieske-4, mitochondrial-like [K00411; EC 7.1.1.8]
- 104748710: lysosomal acid lipase/cholesteryl ester hydrolase [K01052; EC 3.1.1.13]
- 104766703: lysosomal acid lipase/cholesteryl ester hydrolase [K01052; EC 3.1.1.13]
- 104793377: lysosomal acid lipase/cholesteryl ester hydrolase [K01052; EC 3.1.1.13]
- 104707197: arginase [K01476; EC 3.5.3.1]
- 104707199: arginase [K01476; EC 3.5.3.1]
- 104719950: arginase [K01476; EC 3.5.3.1]
- 104719999: arginase [K01476; EC 3.5.3.1]
- 104736910: arginase [K01476; EC 3.5.3.1]
- 104733393: mitogen-activated protein kinase kinase 6-like [K04368; EC 2.7.12.2]
- 104761719: mitogen-activated protein kinase kinase 6-like [K04368; EC 2.7.12.2]
- 109128719: mitogen-activated protein kinase kinase 6-like [K04368; EC 2.7.12.2]
- 104754964: mitogen-activated protein kinase 13 [K04371; EC 2.7.11.24]
- 104765981: mitogen-activated protein kinase 13-like [K04371; EC 2.7.11.24]
- 104699780: rac-like GTP-binding protein ARAC1 [K04392]
- 104702340: rac-like GTP-binding protein ARAC5 [K04392]
- 104711280: rac-like GTP-binding protein ARAC8 [K04392]
- 104711672: rac-like GTP-binding protein ARAC11 [K04392]
- 104713247: rac-like GTP-binding protein ARAC5 [K04392]
- 104716525: rac-like GTP-binding protein ARAC6 [K04392]
- 104716635: rac-like GTP-binding protein ARAC3 [K04392]
- 104717303: rac-like GTP-binding protein ARAC7 isoform X1 [K04392]
- 104721286: rac-like GTP-binding protein ARAC3 [K04392]
- 104721980: rac-like GTP-binding protein ARAC7 [K04392]
- 104724794: rac-like GTP-binding protein ARAC2 isoform X1 [K04392]
- 104726887: rac-like GTP-binding protein ARAC10 [K04392]
- 104729590: rac-like GTP-binding protein ARAC6 [K04392]
- 104729715: rac-like GTP-binding protein ARAC3 [K04392]
- 104730442: rac-like GTP-binding protein ARAC7 [K04392]
- 104740489: rac-like GTP-binding protein ARAC10 [K04392]
- 104740707: rac-like GTP-binding protein ARAC5 [K04392]
- 104747612: rac-like GTP-binding protein ARAC1 [K04392]
- 104751475: rac-like GTP-binding protein ARAC5 [K04392]
- 104756362: rac-like GTP-binding protein ARAC5 [K04392]
- 104760306: rac-like GTP-binding protein ARAC2 isoform X1 [K04392]
- 104768165: rac-like GTP-binding protein ARAC1 [K04392]
- 104771847: rac-like GTP-binding protein ARAC2 isoform X1 [K04392]
- 104776126: rac-like GTP-binding protein ARAC5 [K04392]
- 104780616: rac-like GTP-binding protein ARAC8 isoform X1 [K04392]
- 104780966: rac-like GTP-binding protein ARAC11 [K04392]
- 104783021: rac-like GTP-binding protein ARAC9 isoform X2 [K04392]
- 104784868: rac-like GTP-binding protein ARAC9 isoform X1 [K04392]
- 104791015: rac-like GTP-binding protein ARAC8 isoform X1 [K04392]
- 104791367: rac-like GTP-binding protein ARAC11 [K04392]
- 104707998: protein-tyrosine-phosphatase IBR5-like [K04459; EC 3.1.3.16, 3.1.3.48]
- 104747134: protein-tyrosine-phosphatase IBR5 [K04459; EC 3.1.3.16, 3.1.3.48]
- 104766494: protein-tyrosine-phosphatase IBR5 [K04459; EC 3.1.3.16, 3.1.3.48]
- 104718177: sphingosine kinase 2-like isoform X1 [K04718; EC 2.7.1.91]
- 104718178: sphingosine kinase 1-like isoform X1 [K04718; EC 2.7.1.91]
- 104722904: sphingosine kinase 2 isoform X1 [K04718; EC 2.7.1.91]
- 104731385: sphingosine kinase 2-like isoform X1 [K04718; EC 2.7.1.91]
- 104712090: ras-related protein RABF1 [K07887, K07889]
- 104718349: ras-related protein RABF2b [K07887, K07889]
- 104723076: ras-related protein RABF2b [K07887, K07889]
- 104724908: ras-related protein RABF2a isoform X1 [K07887]
- 104731594: ras-related protein RABF2b [K07887, K07889]
- 104760420: ras-related protein RABF2a-like [K07887]
- 104771710: ras-related protein RABF2a [K07887]
- 104781352: ras-related protein RABF1 isoform X1 [K07887]
- 104791761: ras-related protein RABF1 isoform X2 [K07887, K07889]
- 104702731: ras-related protein RABG2 isoform X1 [K07897; EC 3.6.5.2]
- 104707262: ras-related protein RABG3a-like [K07897; EC 3.6.5.2]
- 104713636: ras-related protein RABG2 [K07897; EC 3.6.5.2]
- 104719617: ras-related protein RABG1-like [K07897; EC 3.6.5.2]
- 104721751: ras-related protein RABG3a [K07897; EC 3.6.5.2]
- 104724315: ras-related protein RABG1-like [K07897; EC 3.6.5.2]
- 104726888: ras-related protein Rab-7a-like [K07897; EC 3.6.5.2]
- 104732889: ras-related protein RABG1-like [K07897; EC 3.6.5.2]
- 104736967: ras-related protein RABG3a-like isoform X1 [K07897; EC 3.6.5.2]
- 104740979: ras-related protein RABG3b [K07897; EC 3.6.5.2]
- 104742456: ras-related protein RABG3e [K07897; EC 3.6.5.2]
- 104742728: ras-related protein RABG3d [K07897; EC 3.6.5.2]
- 104745933: ras-related protein RABG3c-like [K07897; EC 3.6.5.2]
- 104746261: ras-related protein RABG3f-like [K07897; EC 3.6.5.2]
- 104751841: ras-related protein RABG2-like [K07897; EC 3.6.5.2]
- RABG3B (104756622): ras-related protein RABG3b-like isoform X1 [K07897; EC 3.6.5.2]
- 104758229: ras-related protein RABG3e-like [K07897; EC 3.6.5.2]
- 104758543: ras-related protein RABG3d [K07897; EC 3.6.5.2]
- 104759360: ras-related protein RABG3b-like [K07897; EC 3.6.5.2]
- 104765443: ras-related protein RABG3c [K07897; EC 3.6.5.2]
- 104765743: ras-related protein RABG3f [K07897; EC 3.6.5.2]
- 104776394: ras-related protein RABG3b-like [K07897; EC 3.6.5.2]
- 104777842: ras-related protein RABG3e [K07897; EC 3.6.5.2]
- 104778149: ras-related protein RABG3d [K07897; EC 3.6.5.2]
- 104783745: ras-related protein RABG3f [K07897; EC 3.6.5.2]
- 109124487: ras-related protein RABG3c [K07897; EC 3.6.5.2]
- 104701045: calreticulin-1 isoform X1 [K08057]
- 104787394: calreticulin-1-like isoform X1 [K08057]
- 109124603: calreticulin-1-like isoform X1 [K08057]
- 104704451: phospholipid-transporting ATPase 3 [K14802; EC 7.6.2.1]
- 104708620: phospholipid-transporting ATPase 1-like [K14802; EC 7.6.2.1]
- 104734500: phospholipid-transporting ATPase 1 [K14802; EC 7.6.2.1]
- 104743212: phospholipid-transporting ATPase 3-like [K14802; EC 7.6.2.1]
- 104750131: phospholipid-transporting ATPase 3-like isoform X1 [K14802; EC 7.6.2.1]
- 104759149: phospholipid-transporting ATPase 3-like [K14802; EC 7.6.2.1]
- 104768690: phospholipid-transporting ATPase 1-like [K14802; EC 7.6.2.1]
- 104768800: phospholipid-transporting ATPase 3-like isoform X1 [K14802; EC 7.6.2.1]
- 104787171: phospholipid-transporting ATPase 3 isoform X1 [K14802; EC 7.6.2.1]
- 104707037: uncharacterized protein LOC104707037 [K17398; EC 2.1.1.37]
- 104736750: uncharacterized protein LOC104736750 isoform X3 [K17398; EC 2.1.1.37]
- 104772645: uncharacterized protein LOC104772645 [K17398; EC 2.1.1.37]
- 104740995: transforming growth factor-beta receptor-associated protein 1-like [K20177]
- 104756636: transforming growth factor-beta receptor-associated protein 1-like [K20177]
- 104776409: transforming growth factor-beta receptor-associated protein 1-like [K20177]
- 104707963: vacuolar protein sorting-associated protein 8 homolog isoform X1 [K20178]
- 104707964: vacuolar protein sorting-associated protein 8 homolog isoform X3 [K20178]
- 104712885: vacuolar protein sorting-associated protein 8 homolog [K20178]
- 104737643: vacuolar protein sorting-associated protein 8 homolog isoform X1 [K20178]
- 104698831: vacuolar protein-sorting-associated protein 11 homolog isoform X1 [K20179]
- 104747172: vacuolar protein-sorting-associated protein 11 homolog [K20179]
- 104782235: protein VACUOLELESS1 isoform X1 [K20180]
- 104785675: protein VACUOLELESS1 [K20180]
- 104792595: protein VACUOLELESS1-like [K20180]
- 104739897: vacuolar protein sorting-associated protein 18 homolog [K20181]
- 104755517: vacuolar protein sorting-associated protein 18 homolog [K20181]
- 104771411: vacuolar protein sorting-associated protein 18 homolog isoform X5 [K20181]
- 104712092: vacuolar protein-sorting-associated protein 33 homolog [K20182]
- 104781354: vacuolar protein-sorting-associated protein 33 homolog [K20182]
- 104791763: vacuolar protein-sorting-associated protein 33 homolog [K20182]
- 104716474: vam6/Vps39-like protein [K20183]
- 104721111: vam6/Vps39-like protein [K20183]
- 104729520: vam6/Vps39-like protein [K20183]
- 104739403: vacuolar protein sorting-associated protein 41 homolog [K20184]
- 104754999: vacuolar protein sorting-associated protein 41 homolog [K20184]
- 104766389: vacuolar protein sorting-associated protein 41 homolog [K20184]
- 104716448: probable vacuolar amino acid transporter YPQ1 isoform X1 [K23678]
- 104720226: probable vacuolar amino acid transporter YPQ1 [K23678]
- 104721086: probable vacuolar amino acid transporter YPQ1 isoform X1 [K23678]
- 104727892: probable vacuolar amino acid transporter YPQ1 [K23678]
- 104729493: probable vacuolar amino acid transporter YPQ1 isoform X1 [K23678]
- 104733460: probable vacuolar amino acid transporter YPQ1 [K23678]
- 104782594: uncharacterized protein LOC104782594 [K23678]
- 104785289: uncharacterized protein LOC104785289 [K23678]
- 104703297: ALA-interacting subunit 5 [K26935]
- 104743338: putative ALA-interacting subunit 4 [K26935]
- 104755953: putative ALA-interacting subunit 4 [K26935]
- 104775423: putative ALA-interacting subunit 4 [K26935]
- 104778499: ALA-interacting subunit 3 [K26935]
